A KEGG organism pathway
Organism: Corynebacterium kefirresidentii (Prokaryotes > Bacteria > Actinomycetota > Corynebacterium)
Genes are placed on KEGG's reference pathway by orthology. The organism may not use every step.

## Reaction sequence 1
1. D-Glucose 1-phosphate => dTDP-glucose. dTTP + D-Glucose 1-phosphate <=> Diphosphate + dTDP-glucose (R02328, EC 2.7.7.24). Catalysed by glucose-1-phosphate thymidylyltransferase: rfbA (I6I12_11550).
2. dTDP-glucose => dTDP-4-oxo-6-deoxy-D-glucose. dTDP-glucose <=> dTDP-4-oxo-6-deoxy-D-glucose + H2O (R06513, EC 4.2.1.46). Catalysed by dTDP-glucose 4,6-dehydratase: rfbB (I6I12_11540).
3. dTDP-4-oxo-6-deoxy-D-glucose <=> dTDP-4-dehydro-beta-L-rhamnose (R06514, EC 5.1.3.13). Catalysed by dTDP-4-dehydrorhamnose 3,5-epimerase/reductase: I6I12_11545.
4. dTDP-4-dehydro-beta-L-rhamnose => dTDP-L-rhamnose. dTDP-L-rhamnose + NADP+ <=> dTDP-4-dehydro-beta-L-rhamnose + NADPH + H+ (R02777, EC 1.1.1.133). Catalysed by dTDP-4-dehydrorhamnose 3,5-epimerase/reductase: I6I12_11545.

Name of this pathway: Polyketide sugar unit biosynthesis - Corynebacterium kefirresidentii
KEGG pathway ckf00523
Class: Metabolism > Metabolism of terpenoids and polyketides

## Modules complete in this genome
dTDP-L-Rha biosynthesis, Glc-1P => dTDP-L-Rha (M00793)
